Organism: Enterocloster lavalensis. Proteins placed by automatic annotation (unreviewed entries).

Sub-pathway: ppGpp from GTP
Step 1 of 2: GTP diphosphokinase (EC 2.7.6.5). Genes: SAMN05216313_107152 (A0A1I0F0P6)
  GTP + ATP = guanosine 3'-diphosphate 5'-triphosphate + AMP [RHEA:22088]

Not placed at a step:
Other members. Genes: SAMN05216313_116106 (A0A1I0HKW6), SAMN05216313_12431 (A0A1I0IVK0), SAMN05216313_12528 (A0A1I0IZC2), SAMN05216313_14040 (A0A1I0JZZ9)

Pathway: ppGpp biosynthesis (purine metabolism) in Enterocloster lavalensis.
